MapMan bin: Nucleotide metabolism > pyrimidines > catabolism > pseudouridine catabolic pathway > pseudouridine kinase (PUKI)
Species: Tarenaya hassleriana
Database: MapMan bin assignment (PLAZA 5.0)
Identifier: 6.2.4.7.1
Parent bin: Nucleotide metabolism > pyrimidines > catabolism > pseudouridine catabolic pathway

Genes assigned to this bin (1):
- THA.LOC104804910
